Salmonella enterica subsp. enterica serovar Enteritidis str. EC20121751

Carbohydrate-active enzymes of this genome, by CAZy family (locus or protein name [GenBank protein]).
Taxonomy ID: 1412540
Lineage: cellular organisms; Bacteria; Pseudomonadati; Pseudomonadota; Gammaproteobacteria; Enterobacterales; Enterobacteriaceae; Salmonella; Salmonella enterica; Salmonella enterica subsp. enterica; Salmonella enterica subsp. enterica serovar Enteritidis
Glycoside Hydrolases (GH) in 46 proteins; GlycosylTransferases (GT) in 43 proteins; Carbohydrate Esterases (CE) in 3 proteins; Carbohydrate-Binding Modules (CBM) in 12 proteins

GH1 (2): AV18_20690 [AHT32411.1]; AV18_16550 [AHT31711.1]
GH3 (2): AV18_10640 [AHT30716.1]; AV18_12210 [AHT30986.1]
GH4 (2): AV18_09980 [AHT30603.1]; AV18_23560 [AHT32872.1]
GH8 (1): AV18_19755 [AHT32253.1]
GH13 (4): AV18_08665 [AHT30368.1]; AV18_06065 [AHT29932.1]; AV18_24295 [AHT33001.1]; AV18_20050 (MalS) [AHT32303.1]
GH18+CBM5 (1): AV18_00095 [AHT28935.1]
GH19 (1): AV18_06715 (fragment) [AHT30042.1]
GH19+CBM73 (1): AV18_01360 [AHT29155.1]
GH23 (5): AV18_25090 [AHT33121.1]; AV18_15555 [AHT31534.1]; AV18_14505 [AHT31358.1]; AV18_07165 (EmtA) [AHT30115.1]; AV18_16925 (MltC) [AHT31773.1]
GH23+CBM50+CBM50 (1): AV18_01490 (MltD) [AHT29176.1]
GH24 (2): AV18_19680 (fragment) [AHT32241.1]; AV18_06625 [AHT30029.1]
GH31 (3): AV18_00230 [AHT28958.1]; AV18_20520 [AHT32389.1]; AV18_22030 [AHT32624.1]
GH33 (1): AV18_10390 [AHT30676.1]
GH37 (2): AV18_07180 (TreA) [AHT30118.1]; AV18_19670 (TreF) [AHT32239.1]
GH43 (1): AV18_00875 [AHT29068.1]
GH73 (2): AV18_10795 (FlgJ) [AHT30744.1]; AV18_20040 [AHT32302.1]
GH77 (1): AV18_19195 (MalQ) [AHT32153.1]
GH102 (1): AV18_16190 (MltA) [AHT31649.1]
GH103 (1): AV18_15300 [AHT31486.1]
GH105 (1): AV18_06350 [AHT29978.1]
GH108 (2): AV18_00085 [AHT28933.1]; AV18_08125 [AHT30270.1]
GH127 (1): AV18_20130 [AHT32318.1]
GH186 (2): AV18_10975 (MdoG) [AHT30776.1]; AV18_08310 (MdoD) [AHT30303.1]
GHnc (1): AV18_20810 [AHT32430.1]
GT1 (1): AV18_14955 [AHT31432.1]
GT2 (10): AV18_11775 [AHT30906.1]; AV18_11915 [AHT30933.1]; AV18_11785 [AHT30908.1]; AV18_03005 [AHT29438.1]; AV18_12885 [AHT31098.1]; AV18_11935 [AHT30937.1]; AV18_19765 (BcsA) [AHT32255.1]; AV18_10970 [AHT30775.1]; AV18_20300 [AHT32348.1]; AV18_13450 (short fragment) [AHT31194.1]
GT4 (6): AV18_11890 [AHT30928.1]; AV18_20360 [AHT32360.1]; AV18_20335 [AHT32355.1]; AV18_20375 [AHT32363.1]; AV18_11780 [AHT30907.1]; AV18_11860 [AHT30922.1]
GT5 (1): AV18_19300 (GlgA) [AHT32174.1]
GT8 (2): AV18_20355 [AHT32359.1]; AV18_20350 [AHT32358.1]
GT9 (3): AV18_20325 [AHT32353.1]; AV18_20380 [AHT32364.1]; AV18_20320 [AHT32352.1]
GT19 (1): AV18_01340 (LpxB) [AHT29151.1]
GT20 (1): AV18_06255 [AHT29963.1]
GT26 (1): AV18_21510 [AHT32547.1]
GT28 (1): AV18_00755 (MurG) [AHT29046.1]
GT30 (1): AV18_20385 [AHT32365.1]
GT35 (2): AV18_19295 [AHT32173.1]; AV18_19200 [AHT32154.1]
GT51 (4): AV18_18115 (MtgA) [AHT31975.1]; AV18_14290 [AHT31322.1]; AV18_01125 (MrcB) [AHT29111.1]; AV18_19080 (MrcA) [AHT32133.1]
GT56 (1): AV18_21500 [AHT32545.1]
GT73 (1): AV18_20340 [AHT32356.1]
GT83 (1): AV18_12900 (ArnT) [AHT31101.1]
GT119 (2): AV18_00750 [AHT29045.1]; AV18_03420 [AHT29509.1]
GT120 (1): AV18_21505 [AHT32546.1]
GT121 (1): AV18_20330 [AHT32354.1]
GTnc (2): AV18_11925 [AHT30935.1]; AV18_22835 [AHT32754.1]
CE8 (1): AV18_04200 [AHT29626.1]
CE9 (1): AV18_03675 (NagA) [AHT29544.1]
CE11 (1): AV18_00785 (LpxC) [AHT29052.1]
CBM34+GH13 (1): AV18_02170 [AHT29290.1]
CBM48+GH13 (4): AV18_08670 [AHT30369.1]; AV18_08660 [AHT30367.1]; AV18_19315 [AHT32177.1]; AV18_19310 [AHT32176.1]
CBM50 (4): AV18_06460 [AHT29999.1]; AV18_15800 (NlpD) [AHT31580.1]; AV18_16475 [AHT31697.1]; AV18_15080 [AHT31453.1]